Organism: Knoellia aerolata DSM 18566. Proteins placed by automatic annotation (unreviewed entries).

Other members. Genes: pafA (N801_11950, A0A0A0K3F8)

Pathway: protein pupylation (protein modification) in Knoellia aerolata DSM 18566.
